Organism: Pisum sativum
Source: MapMan bin assignment (PLAZA 5.0)

Genes assigned to this bin (6):
Psat6g112400, Psat5g289360, Psat1g111680, Psat7g169280, Psat2g041960, Psat7g021760

MapMan bin: Carbohydrate metabolism > sucrose metabolism > degradation > fructose kinase
Identifier: 3.1.4.4
Parent bin: Carbohydrate metabolism > sucrose metabolism > degradation
